A KEGG organism pathway
Organism: Clostridium cellulosi (Prokaryotes > Bacteria > Clostridia > unclassified Oscillospiraceae)
Projected from a reference pathway through KEGG orthologs, so not all of it need apply to this organism.

Reactions
- 2-Oxo-3-hydroxy-4-phosphobutanoate <=> O-Phospho-4-hydroxy-L-threonine. O-Phospho-4-hydroxy-L-threonine + 2-Oxoglutarate <=> 2-Oxo-3-hydroxy-4-phosphobutanoate + L-Glutamate (R05085, EC 2.6.1.52). Catalysed by phosphoserine aminotransferase: serC (CCDG5_1375).
- D-Ribose 5-phosphate + D-Glyceraldehyde 3-phosphate + L-Glutamine => Pyridoxal phosphate. D-Ribose 5-phosphate + D-Glyceraldehyde 3-phosphate + L-Glutamine <=> Pyridoxal phosphate + L-Glutamate + 3 H2O + Orthophosphate (R10089, EC 4.3.3.6). Catalysed by pyridoxal 5'-phosphate synthase pdxS subunit: pdxS (CCDG5_1245); pyridoxal 5'-phosphate synthase pdxT subunit: pdxT (CCDG5_1246).
- O-Phospho-4-hydroxy-L-threonine => 4-Hydroxy-L-threonine. O-Phospho-4-hydroxy-L-threonine + H2O <=> 4-Hydroxy-L-threonine + Orthophosphate (R05086, EC 4.2.3.1). Catalysed by threonine synthase: CCDG5_1135.
- Pyridoxal => Pyridoxal phosphate. ATP + Pyridoxal <=> ADP + Pyridoxal phosphate (R00174, EC 2.7.1.35). Catalysed by pyridoxine kinase: CCDG5_0809, CCDG5_1749.
- Pyridoxine => Pyridoxine phosphate. ATP + Pyridoxine <=> ADP + Pyridoxine phosphate (R01909, EC 2.7.1.35). Catalysed by pyridoxine kinase: CCDG5_0809, CCDG5_1749.
- Pyridoxamine => Pyridoxamine phosphate. ATP + Pyridoxamine <=> ADP + Pyridoxamine phosphate (R02493, EC 2.7.1.35). Catalysed by pyridoxine kinase: CCDG5_0809, CCDG5_1749.

This pathway is Vitamin B6 metabolism - Clostridium cellulosi.
KEGG pathway ccel00750
Class: Metabolism > Metabolism of cofactors and vitamins

Modules complete in this genome
- Pyridoxal phosphate biosynthesis, R5P + glyceraldehyde-3P + glutamine => pyridoxal-P (M00916)
